One subsystem of EMBL GEMs Mycobacterium palustre DSM 44572, a genome-scale metabolic model of Mycobacterium palustre DSM 44572: 9 reactions and 2 genes.
The model file names no subsystems; reactions are grouped by the subsystem or pathway that their identifiers have in BiGG, VMH, KEGG or MetaCyc, so a group may be only a fragment of its pathway.

- 4-Hydroxybenzoate [extracellular space] <=> 4-Hydroxybenzoate [periplasm]. 4-Hydroxybenzoate transport (extracellular), encoded by WP_085078631.1.
- Benzoate [extracellular space] <=> Benzoate [periplasm]. Benzoate transport via diffusion (extracellular to periplasm), encoded by WP_085078631.1.
- Dodecanoate (n-C12:0) [extracellular space] => Dodecanoate (n-C12:0) [periplasm]. Fatty acid (dodecanoate) transport via facilitated irreversible diffusion (extracellular to periplasm), no gene assigned.
- Guanine [extracellular space] <=> Guanine [periplasm]. Guanine transport via diffusion (extracellular to periplasm), encoded by WP_085078631.1.
- 4-Hydroxyphenylacetate [extracellular space] <=> 4-Hydroxyphenylacetate [periplasm]. 4-hydroxyphenylacetate transport via diffusion (extracellular to periplasm), encoded by WP_085076596.1.
- Oxalate [extracellular space] <=> Oxalate [periplasm]. Oxalate:Formate antiporter (extracellular to periplasm), encoded by WP_085078631.1.
- Protoheme [periplasm] => Protoheme [extracellular space]. Protoheme transport irreversible out via diffusion (periplasm to extracellular), no gene assigned.
- Toluene [extracellular space] <=> Toluene [periplasm]. Toluene  outer membrane porin transport, encoded by WP_085078631.1.
- Vanillate [extracellular space] <=> Vanillate [periplasm]. Vanillate transport via diffusion  extracellular to periplasm, no gene assigned.

Genes: WP_085078631.1, WP_085076596.1

Subsystem: Transport, Outer Membrane